One subsystem of EMBL GEMs Streptomonospora alba YIM 90003, a genome-scale metabolic model of Streptomonospora alba YIM 90003: 5 reactions and 9 genes.
The model file names no subsystems; reactions are grouped by the subsystem or pathway that their identifiers have in BiGG, VMH, KEGG or MetaCyc, so a group may be only a fragment of its pathway.

1. Fumarate reductase / succinate dehydrogenase (irreversible) (periplasmic, membrane potential dissipating)
   Menaquinone 8 [cytosol] + Succinate [cytosol] + 2 H+ [periplasm] -> Fumarate [cytosol] + 2 H+ [cytosol] + Menaquinol 8 [cytosol]
   Genes: WP_040269686.1 and WP_040269688.1 and WP_040269689.1

2. Gamma-hydroxybutyrate dehydrogenase (NADPH), EC 1.1.1.-, 1.1.1.
   H+ + NADPH + Succinic semialdehyde <-> Gamma-hydroxybutyrate + NADP+  (cytosol)
   Genes: WP_052810255.1

3. Isobutyryl-CoA mutase, EC 5.4.99.13
   Butanoyl-CoA <-> Isobutyryl-CoA  (cytosol)
   Genes: WP_040276925.1 and WP_052810057.1

4. Inositol 2-dehydrogenase, EC 1.1.1.18
   Myo-Inositol + NAD+ -> H+ + NADH + 2-Inosose  (cytosol)
   Genes: WP_084722990.1 or WP_084723181.1

5. Pyruvate,phosphate dikinase., EC 2.7.9.1
   ATP + Phosphate + Pyruvate -> AMP + H+ + Phosphoenolpyruvate + Diphosphate  (cytosol)
   Genes: WP_040273480.1

Genes: WP_040269686.1, WP_040269688.1, WP_040269689.1, WP_052810255.1, WP_040276925.1, WP_052810057.1, WP_084722990.1, WP_084723181.1, WP_040273480.1

Subsystem: Central Metabolism